MapMan bin: amino acid metabolism > degradation > aspartate family > asparagine
Species: Chlamydomonas reinhardtii
Database: MapMan bin assignment (MapMan 3, JGI v5.5)
Identifier: 13.2.3.1
Parent bin: amino acid metabolism > degradation > aspartate family
Child terms with annotated genes: amino acid metabolism > degradation > aspartate family > asparagine > L-asparaginase (1)

amino acid metabolism > degradation > aspartate family > asparagine > L-asparaginase (1):
CHLRE_08g385400v5
